Pathway: Pantothenate and CoA biosynthesis - Staphylococcus simulans
KEGG pathway ssif00770
Organism: Staphylococcus simulans (Prokaryotes > Bacteria > Bacilli > Staphylococcus)
Derived from the reference map by orthology, which does not show that the pathway is active here.
Class: Metabolism > Metabolism of cofactors and vitamins

Coenzyme A biosynthesis, pantothenate => CoA (module M00120, complete in this genome)
1) Pantothenate => D-4'-Phosphopantothenate. ATP + Pantothenate <=> ADP + D-4'-Phosphopantothenate (R03018, EC 2.7.1.33). Catalysed by type II pantothenate kinase: AL483_01705.
2) D-4'-Phosphopantothenate => (R)-4'-Phosphopantothenoyl-L-cysteine. CTP + D-4'-Phosphopantothenate + L-Cysteine <=> CMP + Diphosphate + (R)-4'-Phosphopantothenoyl-L-cysteine (R04231, EC 6.3.2.5). Catalysed by phosphopantothenoylcysteine decarboxylase / phosphopantothenate---cysteine ligase: coaBC (AL483_05820).
3) (R)-4'-Phosphopantothenoyl-L-cysteine => Pantetheine 4'-phosphate. (R)-4'-Phosphopantothenoyl-L-cysteine <=> Pantetheine 4'-phosphate + CO2 (R03269, EC 4.1.1.36). Catalysed by phosphopantothenoylcysteine decarboxylase / phosphopantothenate---cysteine ligase: coaBC.
4) Pantetheine 4'-phosphate <=> Dephospho-CoA. ATP + Pantetheine 4'-phosphate <=> Diphosphate + Dephospho-CoA (R03035, EC 2.7.7.3). Catalysed by pantetheine-phosphate adenylyltransferase: AL483_06205.
5) Dephospho-CoA => CoA. ATP + Dephospho-CoA <=> ADP + CoA (R00130, EC 2.7.1.24). Catalysed by dephospho-CoA kinase: AL483_03475.

Further reactions
  2-Dehydropantoate <=> (R)-Pantoate. (R)-Pantoate + NADP+ <=> 2-Dehydropantoate + NADPH + H+ (R02472, EC 1.1.1.169). Catalysed by 2-dehydropantoate 2-reductase: AL483_11860.
  L-Valine <=> 3-Methyl-2-oxobutanoic acid. L-Valine + 2-Oxoglutarate <=> 3-Methyl-2-oxobutanoic acid + L-Glutamate (R01214, EC 2.6.1.42). Catalysed by branched-chain amino acid aminotransferase: AL483_08780.
  3-Aminopropanal => beta-Alanine. 3-Aminopropanal + NAD+ + H2O <=> beta-Alanine + NADH + H+ (R00904, EC 1.2.1.3). Catalysed by aldehyde dehydrogenase (NAD+): AL483_01750, AL483_11865.
  CoA + Apo-[acyl-carrier protein] => Acyl-carrier protein + Adenosine 3',5'-bisphosphate. CoA + Apo-[acyl-carrier protein] <=> Adenosine 3',5'-bisphosphate + Acyl-carrier protein (R01625, EC 2.7.8.7). Catalysed by holo-[acyl-carrier protein] synthase: AL483_01995.
  Pyruvate => (S)-2-Acetolactate. (S)-2-Acetolactate + CO2 <=> 2 Pyruvate (R00226, EC 2.2.1.6). Catalysed by acetolactate synthase I/II/III large subunit: ilvB (AL483_02100); acetolactate synthase I/III small subunit: ilvN (AL483_02095).
  (S)-2-Acetolactate => (R)-2,3-Dihydroxy-3-methylbutanoate. (R)-2,3-Dihydroxy-3-methylbutanoate + NADP+ <=> (S)-2-Acetolactate + NADPH + H+ (R04439, EC 1.1.1.86). Catalysed by ketol-acid reductoisomerase: AL483_02090.
  (R)-2,3-Dihydroxy-3-methylbutanoate => 3-Methyl-2-oxobutanoic acid. (R)-2,3-Dihydroxy-3-methylbutanoate <=> 3-Methyl-2-oxobutanoic acid + H2O (R04441, EC 4.2.1.9). Catalysed by dihydroxy-acid dehydratase: ilvD (AL483_02105).
  Pantetheine => Pantetheine 4'-phosphate. ATP + Pantetheine <=> ADP + Pantetheine 4'-phosphate (R02971, EC 2.7.1.33). Catalysed by type II pantothenate kinase: AL483_01705.
  N-((R)-Pantothenoyl)-L-cysteine => (R)-4'-Phosphopantothenoyl-L-cysteine. ATP + N-((R)-Pantothenoyl)-L-cysteine <=> ADP + (R)-4'-Phosphopantothenoyl-L-cysteine (R04391, EC 2.7.1.33). Catalysed by type II pantothenate kinase: AL483_01705.

Modules complete in this genome
  Valine/isoleucine biosynthesis, pyruvate => valine / 2-oxobutanoate => isoleucine (M00019)
  Coenzyme A biosynthesis, pantothenate => CoA (M00120)
